Organism: Populus trichocarpa
Source: MapMan bin assignment (PLAZA 5.0)

Genes assigned to this bin (1):
- LOC7494115 (3-methyl-2-oxobutanoate hydroxymethyltransferase 1, mitochondrial)

MapMan bin: Coenzyme metabolism > coenzyme A biosynthesis > pantothenate biosynthesis > ketopantoate hydroxymethyltransferase
Identifier: 7.4.1.1
Parent bin: Coenzyme metabolism > coenzyme A biosynthesis > pantothenate biosynthesis
